EMBL GEMs Halanaerobium salsuginis ATCC 51327: Lysine biosynthesis
Organism: Halanaerobium salsuginis ATCC 51327
4 reactions and 3 genes.
The model file names no subsystems; reactions are grouped by the subsystem or pathway that their identifiers have in BiGG, VMH, KEGG or MetaCyc, so a group may be only a fragment of its pathway.

1. Dihydrodipicolinate reductase (NADH) reversible, EC 1.3.1.26
   2,3-Dihydrodipicolinate + H+ + NADH <=> NAD+ + 2,3,4,5-Tetrahydrodipicolinate  (cytosol)
   Genes: WP_089862337.1

2. L-2,3,4,5-tetrahydrodipicolinate N2-acetyltransferase, EC 2.3.1.89
   Acetyl-CoA + H2O + 2,3,4,5-Tetrahydrodipicolinate => CoA + N-Acetyl-L-2-amino-6-oxopimelate  (cytosol)
   Genes: WP_089862336.1

3. E N-acetyl-L,L-diaminopimelate aminotransferase, EC 2.6.1.-
   L-Glutamate + N-Acetyl-L-2-amino-6-oxopimelate <=> 2-Oxoglutarate + N6-Acetyl-LL-2,6-diaminoheptanedioate  (cytosol)
   Genes: WP_089860040.1

4. N-acetyl-L,L-diaminopimelate deacetylase, EC 3.5.1.47
   H2O + N6-Acetyl-LL-2,6-diaminoheptanedioate <=> LL-2,6-Diaminoheptanedioate + Acetate  (cytosol)

Genes: WP_089860040.1, WP_089862337.1, WP_089862336.1